Organism: Phyllostachys edulis
Source: MosobambooCyc enzyme list, placed on PMN pathways by enzyme name (computationally predicted pathway/genome database)

Steps:
1. campesterol => campest-4-en-3β-ol (EC 5.3.3.1)
   no enzyme is linked to this step in the database
2. campest-4-en-3β-ol + NAD+ => campest-4-en-3-one + NADH + H+ (EC 1.1.1.357)
   no enzyme is linked to this step in the database
3. H+ + campest-4-en-3-one + NADPH => (5α)-campestan-3-one + NADP+ (EC 1.3.1)
   no enzyme is linked to this step in the database
4. (5α)-campestan-3-one + a reduced two electron carrier => campestanol + an oxidized electron carrier (EC 1.1)
   no enzyme is linked to this step in the database
5. H+ + campestanol + dioxygen + NADPH => 6-deoxocathasterone + H2O + NADP+ (EC 1.14.13)
   enzyme: campestanol hydroxylase, encoded by PH02Gene22805, PH02Gene25975, PH02Gene50063, PH02Gene32781, PH02Gene04007, PH02Gene16336
6. 6-deoxocathasterone + dioxygen + a reduced two electron carrier => 6-deoxoteasterone + H2O + an oxidized electron carrier (EC 1.14.99)
   enzyme: 6-deoxocathasterone hydroxylase, encoded by PH02Gene32037, PH02Gene50071
7. 6-deoxoteasterone + an oxidized electron carrier => 3-dehydro-6-deoxoteasterone + a reduced two electron carrier (EC 1.1)
   no enzyme is linked to this step in the database
8. 3-dehydro-6-deoxoteasterone + a reduced two electron carrier => 6-deoxotyphasterol + an oxidized electron carrier (EC 1.1)
   no enzyme is linked to this step in the database
9. 6-deoxotyphasterol + dioxygen + a reduced [NADPH-hemoprotein reductase] => 6-deoxocastasterone + H2O + an oxidized [NADPH-hemoprotein reductase] (EC 1.14.14)
   enzyme: 6-deoxotyphasterol C-23 hydroxylase, encoded by PH02Gene43300, PH02Gene08221, PH02Gene09813, PH02Gene06327, PH02Gene51150
10. 6-deoxocastasterone + dioxygen + NADPH + H+ => 6α-hydroxy-castasterone + H2O + NADP+ (EC 1.14.13)
   no enzyme is linked to this step in the database
11. 6α-hydroxy-castasterone + NADP+ => castasterone + NADPH + H+ (EC 1.1.1)
   no enzyme is linked to this step in the database
12. 6-deoxotyphasterol + dioxygen + NADPH + H+ => 6-hydroxytyphasterol + H2O + NADP+ (EC 1.14.13)
   no enzyme is linked to this step in the database
   follows step 8
13. 6-hydroxytyphasterol + NADP+ => typhasterol + NADPH + H+ (EC 1.1.1)
   no enzyme is linked to this step in the database
14. 3-dehydro-6-deoxoteasterone + dioxygen + NADPH + H+ => 3-dehydro-6-hydroxyteasterone + H2O + NADP+ (EC 1.14.13)
   no enzyme is linked to this step in the database
   follows step 7
15. 3-dehydro-6-hydroxyteasterone + NADP+ => 3-dehydroteasterone + NADPH + H+ (EC 1.1.1)
   no enzyme is linked to this step in the database
16. 6-deoxoteasterone + dioxygen + NADPH + H+ => 6-hydroxyteasterone + H2O + NADP+ (EC 1.14.13)
   no enzyme is linked to this step in the database
   follows step 6
17. 6-hydroxyteasterone + NADP+ => teasterone + NADPH + H+ (EC 1.1.1)
   no enzyme is linked to this step in the database
18. campestanol + dioxygen + a reduced two electron carrier => (6α)-hydroxycampestanol + H2O + an oxidized electron carrier (EC 1.14.99)
   no enzyme is linked to this step in the database
   follows step 4
19. (6α)-hydroxycampestanol + an oxidized electron carrier => 6-oxocampestanol + a reduced two electron carrier
   no enzyme is linked to this step in the database
20. H+ + 6-oxocampestanol + dioxygen + NADPH => cathasterone + H2O + NADP+ (EC 1.14.13)
   enzyme: 6-oxocampestanol hydroxylase, encoded by PH02Gene22805, PH02Gene25975, PH02Gene50063, PH02Gene32781, PH02Gene04007, PH02Gene16336
21. cathasterone + dioxygen + a reduced two electron carrier => teasterone + H2O + an oxidized electron carrier (EC 1.14.99)
   enzyme: cathasterone hydroxylase, encoded by PH02Gene32037, PH02Gene50071
22. teasterone + an oxidized electron carrier => 3-dehydroteasterone + a reduced two electron carrier
   no enzyme is linked to this step in the database
   follows step 17
23. 3-dehydroteasterone + a reduced two electron carrier => typhasterol + an oxidized electron carrier
   no enzyme is linked to this step in the database
   follows step 15
24. typhasterol + dioxygen + a reduced two electron carrier => castasterone + H2O + an oxidized electron carrier (EC 1.14.99)
   enzyme: typhasterol C-23 hydroxylase, encoded by PH02Gene08221, PH02Gene06327
   follows step 13
25. H+ + castasterone + NADPH + dioxygen => brassinolide + NADP+ + H2O (EC 1.14.13)
   no enzyme is linked to this step in the database
   follows step 11

Genes (13): PH02Gene22805, PH02Gene25975, PH02Gene50063, PH02Gene32781, PH02Gene04007, PH02Gene16336, PH02Gene32037, PH02Gene50071, PH02Gene43300, PH02Gene08221, PH02Gene09813, PH02Gene06327, PH02Gene51150

The pathway described above is: brassinosteroid biosynthesis I

Identifier: PWY-699
Synonyms: brassinosteroid biosynthesis - early and late C-6 oxidation pathways
Pathway class: Brassinosteroid Biosynthesis
Evidence in the reference record: experimental
References: PMID 11746219, 10982435, 11268216, 9865154, 14502988, 17138693

Summary (from the reference record of this pathway):
Brassinosteroids are steroidal hormones that regulate the growth and development of plants. Brassinosteroids are C27, C28 and C29 steroids depending on their C-24 alkyl substituents. More than 50 free, naturally occurring brassinosteroids have been identified in plants, of which brassinolide (BL) is the most biologically active C28, and together with its C28 congeners, is distributed widely in the plant kingdom [PMID 15012241]. The biosynthesis pathway of brassinolide was initially elucidated using cultured Catharanthus roseus cells. Extensive metabolic studies suggested parallel-branched brassinolide pathways, namely the early and late C-6 oxidation pathways [PMID 14502988]. It has proposed that the late C-6 oxidation pathway plays a predominant role in the light, whereas the early C-6 oxidation pathway is dominant in the dark [PMID 10982435]. Recent studies suggest that there is a crosstalk between these parallel pathways, implying that they are not totally autonomous. The operation of an early C-22 oxidation branch of the brassinosteroid biosynthetic pathway has also been demonstrated (see brassinosteroid biosynthesis II) [PMID 12376657]. Thus, brassinosteroid biosynthesis pathways are highly networked. The identification of Arabidopsis mutants defective in enzymes of the various branches of the brassinosteroids biosynthesis pathway has been instrumental in the elucidation of the many steps of the biosynthesis of those compounds. Those mutants often display a dwarf phenotype. Although the current evidence indicates that both the early and late C-6 oxidation pathways are common in the plant kingdom, as seen in plants such as rice, pea and zinnia [PMID 11161013, 12223591, 12445121], it appears that in tomato and tobacco the late C-6 oxidation pathway is predominant as endogenous brassinosteroids of these species comprise only members of this branch [PMID 11551544, 10631252, 9990098]. A putative brassinosteroid receptor has been described: BRI1 [PMID 11268216]. Although many of the genes encoding brassinosteroid biosynthetic enzymes have been cloned using brassinosteroid biosynthetic mutants, with the exception of the enzymes encoded by DWF4 and DET2, few have been expressed and purified.
